Lelliottia_amnigena_S30_bc30_testmultiplegenomes (TheMEMOLab/SalmonMicrobialGenomeAtlas_SMGA): Glyoxylate and dicarboxylate metabolism
Organism: Lelliottia amnigena
8 reactions and 19 genes.

- Formate + NAD+ => CO2 + NADH in the cytosol. Formate Dehydrogenase (EC 1.2.1.2), encoded by (Lelliottia_amnigena_S30_bc30__testmultiplegenomes.RAST.CDS.4519 or Lelliottia_amnigena_S30_bc30__testmultiplegenomes.RAST.CDS.297) or Lelliottia_amnigena_S30_bc30__testmultiplegenomes.RAST.CDS.2211 or (Lelliottia_amnigena_S30_bc30__testmultiplegenomes.RAST.CDS.4516 or Lelliottia_amnigena_S30_bc30__testmultiplegenomes.RAST.CDS.4517) or Lelliottia_amnigena_S30_bc30__testmultiplegenomes.RAST.CDS.4198 or (Lelliottia_amnigena_S30_bc30__testmultiplegenomes.RAST.CDS.299 or Lelliottia_amnigena_S30_bc30__testmultiplegenomes.RAST.CDS.2214 or Lelliottia_amnigena_S30_bc30__testmultiplegenomes.RAST.CDS.2213 or Lelliottia_amnigena_S30_bc30__testmultiplegenomes.RAST.CDS.300) or (Lelliottia_amnigena_S30_bc30__testmultiplegenomes.RAST.CDS.298 or Lelliottia_amnigena_S30_bc30__testmultiplegenomes.RAST.CDS.4518) or Lelliottia_amnigena_S30_bc30__testmultiplegenomes.RAST.CDS.2212.
- glycolaldehyde + H2O + NAD+ <=> glycolate + 2 H+ + NADH in the cytosol. Glycolaldehyde dehydrogenase, encoded by Lelliottia_amnigena_S30_bc30__testmultiplegenomes.RAST.CDS.4721.
- CoA + H+ + L-malate <=> Acetyl-CoA + glyoxylate + H2O in the cytosol. Glyoxylate synthase, reversible, encoded by Lelliottia_amnigena_S30_bc30__testmultiplegenomes.RAST.CDS.1879.
- glyoxylate + H+ + NADH => glycolate + NAD+ in the cytosol. Glycolate dehydrogenase (NAD) (EC 1.1.1.26, 1.1.1.29, 1.1.1.79), encoded by Lelliottia_amnigena_S30_bc30__testmultiplegenomes.RAST.CDS.550.
- 2-phosphonatoglycolate(3-) + H2O => glycolate + phosphate in the cytosol. Phosphoglycolate Phosphatase (EC 3.1.3.18), encoded by Lelliottia_amnigena_S30_bc30__testmultiplegenomes.RAST.CDS.2540.
- 2-Hydroxy-3-oxopropanoate + H+ + NADH => D-glycerate + NAD+ in the cytosol. tartronate semialdehyde reductase irreversible, encoded by Lelliottia_amnigena_S30_bc30__testmultiplegenomes.RAST.CDS.2793.
- ATP + D-glycerate => D-Glycerate 2-phosphate + ADP + H+ in the cytosol. Glycerate Kinase (EC 2.7.1.165, 2.7.1.31), encoded by Lelliottia_amnigena_S30_bc30__testmultiplegenomes.RAST.CDS.2794.
- 2-Hydroxy-3-oxopropanoate + H+ + NADPH <=> D-glycerate + NADP+ in the cytosol. tartronate semialdehyde reductase, NADP, encoded by Lelliottia_amnigena_S30_bc30__testmultiplegenomes.RAST.CDS.2793.

Genes: Lelliottia_amnigena_S30_bc30__testmultiplegenomes.RAST.CDS.4519, Lelliottia_amnigena_S30_bc30__testmultiplegenomes.RAST.CDS.297, Lelliottia_amnigena_S30_bc30__testmultiplegenomes.RAST.CDS.2211, Lelliottia_amnigena_S30_bc30__testmultiplegenomes.RAST.CDS.4516, Lelliottia_amnigena_S30_bc30__testmultiplegenomes.RAST.CDS.4517, Lelliottia_amnigena_S30_bc30__testmultiplegenomes.RAST.CDS.4198, Lelliottia_amnigena_S30_bc30__testmultiplegenomes.RAST.CDS.299, Lelliottia_amnigena_S30_bc30__testmultiplegenomes.RAST.CDS.2214, Lelliottia_amnigena_S30_bc30__testmultiplegenomes.RAST.CDS.2213, Lelliottia_amnigena_S30_bc30__testmultiplegenomes.RAST.CDS.300, Lelliottia_amnigena_S30_bc30__testmultiplegenomes.RAST.CDS.298, Lelliottia_amnigena_S30_bc30__testmultiplegenomes.RAST.CDS.4518, Lelliottia_amnigena_S30_bc30__testmultiplegenomes.RAST.CDS.2212, Lelliottia_amnigena_S30_bc30__testmultiplegenomes.RAST.CDS.4721, Lelliottia_amnigena_S30_bc30__testmultiplegenomes.RAST.CDS.1879, Lelliottia_amnigena_S30_bc30__testmultiplegenomes.RAST.CDS.2794, Lelliottia_amnigena_S30_bc30__testmultiplegenomes.RAST.CDS.550, Lelliottia_amnigena_S30_bc30__testmultiplegenomes.RAST.CDS.2540, Lelliottia_amnigena_S30_bc30__testmultiplegenomes.RAST.CDS.2793